L-phenylalanine degradation in Talaromyces marneffei ATCC 18224

Class: Amino-acid degradation. Proteins placed by automatic annotation (unreviewed entries).

Sub-pathway: acetoacetate and fumarate from L-phenylalanine
Step 6 of 6: fumarylacetoacetase (EC 3.7.1.2). Genes: PMAA_031990 (B6Q566), PMAA_080500 (B6QEU5), PMAA_099050 (B6QIX0)
  4-fumarylacetoacetate + H2O = acetoacetate + fumarate + H(+) [RHEA:10244]

Not placed at a step:
Other members. Genes: PMAA_031950 (B6Q562), PMAA_031960 (B6Q563), PMAA_035450 (B6Q786), PMAA_089170 (B6QEH2), PMAA_080510 (B6QEU6), PMAA_102000 (B6QKC3), PMAA_054730 (B6QKP9)
